One subsystem of AGORA2 Paeniclostridium sordellii W10, a genome-scale metabolic model of Paeniclostridium sordellii W10, version 2.01: 3 reactions and 1 gene.
Reactions are grouped by the subsystem they have in other AGORA2 strains.

1. a-galactosidase (melibiose), EC 3.2.1.22
   Water + Melibiose => D-Galactose + D-glucose  (cytoplasm)
   Genes: Paeniclostridium_sordellii_W10__.RAST.CDS.752
   MetaNetX MNXR93706

2. a-galactosidase (stachyose), EC 3.2.1.22
   Water + Stachyose <=> D-Galactose + Raffinose  (cytoplasm)
   Genes: Paeniclostridium_sordellii_W10__.RAST.CDS.752
   MetaNetX MNXR35877

3. Raffinose galactohydrolase, EC 3.2.1.22
   Water + Raffinose => D-Galactose + Sucrose  (cytoplasm)
   Genes: Paeniclostridium_sordellii_W10__.RAST.CDS.752
   MetaNetX MNXR32322

Subsystem: Plant polysaccharide degradation